tetrapyrrole biosynthesis I (from glutamate)

Organism: Rosa multiflora
Source: RmultifloraCyc enzyme list, placed on PMN pathways by enzyme name (computationally predicted pathway/genome database)

Identifier: PWY-5188
Pathway class: Tetrapyrrole Biosynthesis
Part of: superpathay of heme b biosynthesis from glutamate
Linked pathways: uroporphyrinogen-III -> heme b biosynthesis II (oxygen-independent) -> siroheme biosynthesis
Evidence in the reference record: experimental

Summary (from the reference record of this pathway):
Tetrapyrroles are compounds whose molecules have four rings of the pyrrole type, generally linked together by single-atom bridges between the alpha positions of the five-membered pyrrole rings. Tetrapyrroles function as a metal-binding cofactor in many important enzymes, proteins and pigments, such as heme, chlorophyll, cobalamine (vitamin B12), siroheme, and cofator F430. The biosynthesis of all of these cofactors start in a similar manner, with the production of the intermediate uroporphyrinogen-III. This intermediate is an important branch point: its methylation directs it toward siroheme, cobalamin or cofactor F430 synthesis, while decarboxylation directs it toward the synthesis of heme and chlorophyll [PMID 14633982]. The tetrapyrrole biosynthetic pathway shown here, which starts with glutamate, is found in plants, many bacteria (including Escherichia coli), and the archaea. The bisynthetic pathway proceed proceed through the important intermediate uroporphyrinogen-III, which is a major branch point that leads to biosynthesis of different tetrapyrrole compounds.

Reaction steps:
1. a tRNAglu + L-glutamate + ATP => an L-glutamyl-[tRNAGlu] + diphosphate + AMP (EC 6.1.1.17; GLURS-RXN)
   no enzyme is linked to this step in the database
2. an L-glutamyl-[tRNAGlu] + NADPH + H+ => (S)-4-amino-5-oxopentanoate + NADP+ + a tRNAglu (EC 1.2.1.70; GLUTRNAREDUCT-RXN)
   enzyme: glutamyl-tRNA reductase, encoded by RMU_SSC0000474.1_G000021, RMU_SC0006068.1_G000009, RMU_SC0002750.1_G000007, RMU_SC0010747.1_G000010
3. (S)-4-amino-5-oxopentanoate => 5-aminolevulinate (EC 5.4.3.8; GSAAMINOTRANS-RXN)
   enzyme: glutamate-1-semialdehyde aminotransferase, encoded by RMU_SC0001282.1_G000016, RMU_SC0009191.1_G000013
4. 2 5-aminolevulinate => H+ + 2 H2O + porphobilinogen (EC 4.2.1.24; PORPHOBILSYNTH-RXN)
   enzyme: porphobilinogen synthase, encoded by RMU_SC0003139.1_G000032, RMU_SC0004275.1_G000017
5. 4 porphobilinogen + H2O => preuroporphyrinogen + 4 ammonium (EC 2.5.1.61; OHMETHYLBILANESYN-RXN)
   enzyme: hydroxymethylbilane synthase, encoded by RMU_CO8512413.1_G000001, RMU_SC0019421.1_G000001, RMU_SC0001753.1_G000022, RMU_CO8085330.1_G000001, RMU_CO8227017.1_G000001, RMU_SC0004673.1_G000003
6. preuroporphyrinogen => uroporphyrinogen-III + H2O (EC 4.2.1.75; UROGENIIISYN-RXN)
   enzyme: uroporphyrinogen-III synthase, encoded by RMU_SC0001776.1_G000009

Genes (15): RMU_SSC0000474.1_G000021, RMU_SC0006068.1_G000009, RMU_SC0002750.1_G000007, RMU_SC0010747.1_G000010, RMU_SC0001282.1_G000016, RMU_SC0009191.1_G000013, RMU_SC0003139.1_G000032, RMU_SC0004275.1_G000017, RMU_CO8512413.1_G000001, RMU_SC0019421.1_G000001, RMU_SC0001753.1_G000022, RMU_CO8085330.1_G000001, RMU_CO8227017.1_G000001, RMU_SC0004673.1_G000003, RMU_SC0001776.1_G000009
